# Butanoate metabolism - Pontibacillus chungwhensis
KEGG pathway pchu00650
Organism: Pontibacillus chungwhensis (Prokaryotes > Bacteria > Bacilli > Pontibacillus)
Projected from a reference pathway through KEGG orthologs, so not all of it need apply to this organism.
Class: Metabolism > Carbohydrate metabolism

GABA (gamma-Aminobutyrate) shunt (module M00027, partly present)
(1) L-Glutamate => 4-Aminobutanoate. Reaction R00261. No gene is listed for this step.
(2) 4-Aminobutanoate <=> Succinate semialdehyde. 4-Aminobutanoate + 2-Oxoglutarate <=> Succinate semialdehyde + L-Glutamate (R01648, EC 2.6.1.19). Catalysed by 4-aminobutyrate aminotransferase: QNI29_17595.
(3) Succinate semialdehyde => Succinate. Succinate semialdehyde + NAD+ + H2O <=> Succinate + NADH + H+ (R00713, EC 1.2.1.16). Catalysed by succinate-semialdehyde dehydrogenase / glutarate-semialdehyde dehydrogenase: QNI29_10820. Alternatively: Succinate semialdehyde + NADP+ + H2O <=> Succinate + NADPH + H+ (R00714, EC 1.2.1.16, 1.2.1.79). Catalysed by succinate-semialdehyde dehydrogenase / glutarate-semialdehyde dehydrogenase: QNI29_10820.

Ketone body biosynthesis, acetyl-CoA => acetoacetate/3-hydroxybutyrate/acetone (module M00088, partly present)
(1) Acetyl-CoA <=> Acetoacetyl-CoA. 2 Acetyl-CoA <=> CoA + Acetoacetyl-CoA (R00238, EC 2.3.1.9). Catalysed by acetyl-CoA C-acetyltransferase: QNI29_04240, QNI29_19640.
(2) Acetoacetyl-CoA + Acetyl-CoA => (S)-3-Hydroxy-3-methylglutaryl-CoA. Reaction R01978. No gene is listed for this step.
(3) (S)-3-Hydroxy-3-methylglutaryl-CoA => Acetoacetate + Acetyl-CoA. (S)-3-Hydroxy-3-methylglutaryl-CoA <=> Acetyl-CoA + Acetoacetate (R01360, EC 4.1.3.4). Catalysed by hydroxymethylglutaryl-CoA lyase: QNI29_10675.
(4) Acetoacetate <=> (R)-3-Hydroxybutanoate. (R)-3-Hydroxybutanoate + NAD+ <=> Acetoacetate + NADH + H+ (R01361, EC 1.1.1.30). Catalysed by 3-hydroxybutyrate dehydrogenase: QNI29_05840, QNI29_16655, QNI29_16805.
(5) From the product of step 3: Acetoacetate => Acetone. Reaction R01366. No gene is listed for this step.

Further reactions
- Acetoacetate <=> Acetoacetyl-CoA. Succinyl-CoA + Acetoacetate <=> Succinate + Acetoacetyl-CoA (R00410, EC 2.8.3.5). Catalysed by 3-oxoacid CoA-transferase subunit A: QNI29_05830; 3-oxoacid CoA-transferase subunit B: QNI29_05835.
- Succinate <=> Fumarate. Quinone + Succinate <=> Hydroquinone + Fumarate (R02164, EC 1.3.5.1). Catalysed by succinate dehydrogenase flavoprotein subunit: sdhA (QNI29_15515); succinate dehydrogenase iron-sulfur subunit: sdhB (QNI29_15510); succinate dehydrogenase cytochrome b subunit: QNI29_15520.
- Pyruvate => Acetyl-CoA. Acetyl-CoA + Formate <=> CoA + Pyruvate (R00212, EC 2.3.1.54). Catalysed by formate C-acetyltransferase: pflB (QNI29_13875).
- Pyruvate => (S)-2-Acetolactate. (S)-2-Acetolactate + CO2 <=> 2 Pyruvate (R00226, EC 2.2.1.6). Catalysed by acetolactate synthase I/II/III large subunit: ilvB (QNI29_07950), QNI29_10845, QNI29_13570; acetolactate synthase I/III small subunit: ilvN (QNI29_07945).
- Butanal => Butanoyl-CoA. Butanal + CoA + NAD+ <=> Butanoyl-CoA + NADH + H+ (R01172, EC 1.2.1.10). Catalysed by acetaldehyde dehydrogenase / alcohol dehydrogenase: adhE (QNI29_01755).
- Butanoyl-CoA <=> Butanoylphosphate. Butanoyl-CoA + Orthophosphate <=> CoA + Butanoylphosphate (R01174, EC 2.3.1.19). Catalysed by phosphate butyryltransferase: yqiS (QNI29_14075).
- Butanoyl-CoA => Crotonoyl-CoA. Butanoyl-CoA + FAD <=> FADH2 + Crotonoyl-CoA (R01175, EC 1.3.8.1). Catalysed by butyryl-CoA dehydrogenase: QNI29_19625.
- Butanoic acid <=> Butanoylphosphate. ATP + Butanoic acid <=> ADP + Butanoylphosphate (R01688, EC 2.7.2.7). Catalysed by butyrate kinase: buk (QNI29_14065).
- Crotonoyl-CoA <=> (S)-3-Hydroxybutanoyl-CoA. (S)-3-Hydroxybutanoyl-CoA <=> Crotonoyl-CoA + H2O (R03026, EC 4.2.1.150, 4.2.1.17). Catalysed by enoyl-CoA hydratase: QNI29_13970; short-chain-enoyl-CoA hydratase: QNI29_10680.
- (S)-3-Hydroxybutanoyl-CoA <=> Acetoacetyl-CoA. (S)-3-Hydroxybutanoyl-CoA + NAD+ <=> Acetoacetyl-CoA + NADH + H+ (R01975, EC 1.1.1.35). Catalysed by 3-hydroxyacyl-CoA dehydrogenase: QNI29_17155.
- (S)-3-Hydroxybutanoyl-CoA <=> Acetoacetyl-CoA. (S)-3-Hydroxybutanoyl-CoA + NADP+ <=> Acetoacetyl-CoA + NADPH + H+ (R01976, EC 1.1.1.157). Catalysed by 3-hydroxybutyryl-CoA dehydrogenase: QNI29_12675, QNI29_13955, QNI29_17620, QNI29_19635.
